# Cell cycle organisation > cytokinesis > phragmoplast microtubule organization > Kinesin-12-regulating protein kinase (TIO)

Organism: Digitaria exilis
Source: MapMan bin assignment (PLAZA 5.0)

Genes assigned to this bin (5):
- Dexi2A01G0037250
- Dexi2B01G0036270
- Dexi4A01G0007410
- Dexi4B01G0007740
- DexiUA01G0005320

Identifier: 13.4.3.2
Parent bin: Cell cycle organisation > cytokinesis > phragmoplast microtubule organization
